Lipid IV(A) biosynthesis in Pacificibacter marinus

Class: Glycolipid biosynthesis. Proteins placed by automatic annotation (unreviewed entries).

Sub-pathway: lipid IV(A) from (3R)-3-hydroxytetradecanoyl-[acyl-carrier-protein] and UDP-N-acetyl-alpha-D-glucosamine
Step 1 of 6: acyl-[acyl-carrier-protein]--UDP-N-acetylglucosamine O-acyltransferase (EC 2.3.1.129). Genes: lpxA (PAM7971_03393, A0A1Y5TL89)
  a (3R)-hydroxyacyl-[ACP] + UDP-N-acetyl-alpha-D-glucosamine = a UDP-3-O-[(3R)-3-hydroxyacyl]-N-acetyl-alpha-D-glucosamine + holo-[ACP] [RHEA:67812]
Step 2 of 6: UDP-3-O-acyl-N-acetylglucosamine deacetylase (EC 3.5.1.108). Genes: lpxC (PAM7971_01868, A0A1Y5SHX7)
  a UDP-3-O-[(3R)-3-hydroxyacyl]-N-acetyl-alpha-D-glucosamine + H2O = a UDP-3-O-[(3R)-3-hydroxyacyl]-alpha-D-glucosamine + acetate [RHEA:67816]
Step 6 of 6: tetraacyldisaccharide 4'-kinase (EC 2.7.1.130). Genes: lpxK (PAM7971_03162, A0A1Y5TIK2)
  a lipid A disaccharide + ATP = a lipid IVA + ADP + H(+) [RHEA:67840]
